L-phenylalanine degradation in Apaloderma vittatum

Class: Amino-acid degradation. Proteins placed by automatic annotation (unreviewed entries).

Sub-pathway: acetoacetate and fumarate from L-phenylalanine
Step 2 of 6: tyrosine transaminase (EC 2.6.1.5); aromatic-amino-acid transaminase (EC 2.6.1.57). Genes: N311_02295 (A0A091MYC1)
  L-tyrosine + 2-oxoglutarate = 3-(4-hydroxyphenyl)pyruvate + L-glutamate [RHEA:15093]
Step 4 of 6: homogentisate 1,2-dioxygenase (EC 1.13.11.5). Genes: N311_01249 (A0A091ND23)
  homogentisate + O2 = 4-maleylacetoacetate + H(+) [RHEA:15449]
Step 5 of 6: maleylacetoacetate isomerase (EC 5.2.1.2); glutathione transferase (EC 2.5.1.18). Genes: N311_04346 (A0A091MWX2)
  4-maleylacetoacetate = 4-fumarylacetoacetate [RHEA:14817]
  RX + glutathione = an S-substituted glutathione + a halide anion + H(+) [RHEA:16437]
Step 6 of 6: fumarylacetoacetase (EC 3.7.1.2). Genes: N311_09704 (A0A091NBI1)
  4-fumarylacetoacetate + H2O = acetoacetate + fumarate + H(+) [RHEA:10244]
